TRNA-queuosine biosynthesis in Alysiella filiformis DSM 16848

Class: tRNA modification. Proteins placed by automatic annotation (unreviewed entries).

Member: preQ1 synthase (EC 1.7.1.13). Genes: queF (SAMN02746062_00645, A0A286E6P8)
  7-aminomethyl-7-carbaguanine + 2 NADP(+) = 7-cyano-7-carbaguanine + 2 NADPH + 3 H(+) [RHEA:13409]
Member: tRNA-guanosine(34) preQ1 transglycosylase (EC 2.4.2.29). Genes: tgt (SAMN02746062_01894, A0A286EG96)
  7-aminomethyl-7-carbaguanine + guanosine(34) in tRNA = 7-aminomethyl-7-carbaguanosine(34) in tRNA + guanine [RHEA:24104]
Member: S-adenosylmethionine:tRNA ribosyltransferase-isomerase (EC 2.4.99.17). Genes: queA (SAMN02746062_00656, A0A286E6U3)
  7-aminomethyl-7-carbaguanosine(34) in tRNA + S-adenosyl-L-methionine = epoxyqueuosine(34) in tRNA + adenine + L-methionine + 2 H(+) [RHEA:32155]
Member: epoxyqueuosine reductase (EC 1.17.99.6). Genes: queH (SAMN02746062_01788, A0A286EFQ5)
  epoxyqueuosine(34) in tRNA + AH2 = queuosine(34) in tRNA + A + H2O [RHEA:32159]
